L-alanine degradation via dehydrogenase pathway in Embleya hyalina

Class: Amino-acid degradation. Proteins placed by automatic annotation (unreviewed entries).

Sub-pathway: NH(3) and pyruvate from L-alanine
Step 1 of 1: alanine dehydrogenase (EC 1.4.1.1). Genes: EHYA_08174 (A0A401Z0T5)
  L-alanine + NAD(+) + H2O = pyruvate + NH4(+) + NADH + H(+) [RHEA:18405]
